Glyoxylate cycle in Cryptococcus floricola

Class: Carbohydrate metabolism. Proteins placed by automatic annotation (unreviewed entries).

Sub-pathway: (S)-malate from isocitrate
Step 2 of 2: malate synthase (EC 2.3.3.9). Genes: B9479_005563 (A0A5D3AUG3)
  glyoxylate + acetyl-CoA + H2O = (S)-malate + CoA + H(+) [RHEA:18181]
